A KEGG organism pathway
Organism: Flavobacterium indicum (Prokaryotes > Bacteria > Bacteroidota > Flavobacterium)
Genes are placed on KEGG's reference pathway by orthology. The organism may not use every step.

[Reactions]
Cyclohexane-1-carboxylate => trans-4-Hydroxycyclohexanecarboxylate. Cyclohexane-1-carboxylate + 2 Reduced ferredoxin + Oxygen + 2 H+ <=> trans-4-Hydroxycyclohexanecarboxylate + 2 Oxidized ferredoxin + H2O (R13327, EC 1.14.15.40). Catalysed by ferredoxin, 2Fe-2S: KQS_00815.
2-Hydroxymuconate <=> gamma-Oxalocrotonate (R03966, EC 5.3.2.6). Catalysed by 4-oxalocrotonate tautomerase: KQS_08335.
3-Oxoadipyl-CoA => Succinyl-CoA + Acetyl-CoA. Succinyl-CoA + Acetyl-CoA <=> CoA + 3-Oxoadipyl-CoA (R00829, EC 2.3.1.16). Catalysed by acetyl-CoA acyltransferase: KQS_04015.
4-Hydroxybenzoyl-CoA => 4-Hydroxybenzoate. 4-Hydroxybenzoyl-CoA + H2O <=> 4-Hydroxybenzoate + CoA (R01301, EC 3.1.2.23). Catalysed by 4-hydroxybenzoyl-CoA thioesterase: KQS_01635.
3-Hydroxypimeloyl-CoA => 3-Oxopimeloyl-CoA. 3-Hydroxypimeloyl-CoA + NAD+ <=> 3-Oxopimeloyl-CoA + NADH + H+ (R05305, EC 1.1.1.35). Catalysed by 3-hydroxyacyl-CoA dehydrogenase: KQS_04020.
3-Oxopimeloyl-CoA => Glutaryl-CoA. 3-Oxopimeloyl-CoA + CoA <=> Glutaryl-CoA + Acetyl-CoA (R05586, EC 2.3.1.16). Catalysed by acetyl-CoA acyltransferase: KQS_04015.
Glutaryl-CoA => Crotonoyl-CoA. Glutaryl-CoA + Electron-transferring flavoprotein <=> Crotonoyl-CoA + Reduced electron-transferring flavoprotein + CO2 (R02488, EC 1.3.8.6). Catalysed by glutaryl-CoA dehydrogenase: gcdH (KQS_01045).
(S)-3-Hydroxybutanoyl-CoA => Acetoacetyl-CoA. (S)-3-Hydroxybutanoyl-CoA + NADP+ <=> Acetoacetyl-CoA + NADPH + H+ (R01976, EC 1.1.1.157). Catalysed by 3-hydroxybutyryl-CoA dehydrogenase: KQS_05605.
Acetoacetyl-CoA => Acetyl-CoA. 2 Acetyl-CoA <=> CoA + Acetoacetyl-CoA (R00238, EC 2.3.1.16, 2.3.1.9). Catalysed by acetyl-CoA C-acetyltransferase: KQS_06200; acetyl-CoA acyltransferase: KQS_04015.

Name of this pathway: Benzoate degradation - Flavobacterium indicum
KEGG pathway fin00362
Class: Metabolism > Xenobiotics biodegradation and metabolism
